C5-Branched dibasic acid metabolism - Pochonia chlamydosporia
KEGG pathway pchm00660
Organism: Pochonia chlamydosporia (Eukaryotes > Fungi > Ascomycetes > Sordariomycetes)
Genes are placed on KEGG's reference pathway by orthology. The organism may not use every step.
Only part of this genome's gene assignments is listed here.
Class: Metabolism > Carbohydrate metabolism

Reactions
- D-erythro-3-Methylmalate <=> 2-Oxobutanoate. 2-Oxobutanoate + CO2 + NADH + H+ <=> D-erythro-3-Methylmalate + NAD+ (R00994, EC 1.1.1.85). Catalysed by 3-isopropylmalate dehydrogenase: VFPPC_02609, VFPPC_04831.
- Pyruvate => (S)-2-Acetolactate. (S)-2-Acetolactate + CO2 <=> 2 Pyruvate (R00226, EC 2.2.1.6). Catalysed by acetolactate synthase I/II/III large subunit: VFPPC_05426, VFPPC_09944; acetolactate synthase I/III small subunit: VFPPC_12894.
- (3S)-Citramalyl-CoA <=> Pyruvate. (3S)-Citramalyl-CoA <=> Acetyl-CoA + Pyruvate (R00237, EC 4.1.3.25). Catalysed by (S)-citramalyl-CoA lyase: VFPPC_00341.
